Cyanoamino acid metabolism - Gimesia fumaroli
KEGG pathway gfm00460
Organism: Gimesia fumaroli (Prokaryotes > Bacteria > Planctomycetota > Gimesia)
Genes are placed on KEGG's reference pathway by orthology. The organism may not use every step.
Class: Metabolism > Metabolism of other amino acids

## Reactions
* alpha-Aminopropiononitrile => Alanine. alpha-Aminopropiononitrile + 2 H2O <=> Alanine + Ammonia (R03542, EC 3.5.5.1). Catalysed by nitrilase: Enr17x_49720.
* gamma-Amino-gamma-cyanobutanoate => Glutamate. gamma-Amino-gamma-cyanobutanoate + 2 H2O <=> Glutamate + Ammonia (R01887, EC 3.5.5.1). Catalysed by nitrilase: Enr17x_49720.
* 3-Cyano-L-alanine => gamma-Glutamyl-beta-cyanoalanine. 3-Cyano-L-alanine + L-Glutamate <=> gamma-Glutamyl-beta-cyanoalanine + H2O (R03970, EC 2.3.2.2). Catalysed by gamma-glutamyltranspeptidase / glutathione hydrolase: ggt (Enr17x_59910).
* 3-Aminopropiononitrile => gamma-Glutamyl-beta-aminopropiononitrile. 3-Aminopropiononitrile + L-Glutamate <=> gamma-Glutamyl-beta-aminopropiononitrile + H2O (R03971, EC 2.3.2.2). Catalysed by gamma-glutamyltranspeptidase / glutathione hydrolase: ggt.
* Glycine <=> L-Serine. 5,10-Methylenetetrahydrofolate + Glycine + H2O <=> Tetrahydrofolate + L-Serine (R00945, EC 2.1.2.1). Catalysed by glycine hydroxymethyltransferase: glyA (Enr17x_23690).
